RNA processing > organelle machinery > post-transcriptional gene expression regulation > plastidial RNA processing factor (PPR287)
Selaginella moellendorffii, MapMan bin assignment (PLAZA 5.0)

Identifier: 16.11.5.6
Parent bin: RNA processing > organelle machinery > post-transcriptional gene expression regulation

Genes assigned to this bin (1):
- SMO259G0047
